Phosphatidylglycerol biosynthesis in Coccomyxa subellipsoidea C-169

Organism: Coccomyxa subellipsoidea C-169. PlantSEED functional roles with their genes and reactions; genes were assigned by protein similarity to curated Arabidopsis enzymes.

Glycerol-3-phosphate dehydrogenase [NAD+] (EC 1.1.1.8)
  genes: 13410, 52811, 42677
  NAD + Glycerol-3-phosphate <=> NADH + H+ + Glycerone-phosphate
Glycerol-3-phosphate acyltransferase (EC 2.3.1.15)
  genes: 4945, 31435
  Glycerol-3-phosphate + Acyl-[acyl-carrier protein] <=> ACP + ACYL-SN-GLYCEROL-3P
  Glycerol-3-phosphate + Palmitoyl-CoA <=> CoA + 1-Palmitoylglycerol 3-phosphate
  Glycerol-3-phosphate + strcoa <=> CoA + 1-octadecanoyl-sn-glycerol 3-phosphate
1-acyl-sn-glycerol-3-phosphate acyltransferase (EC 2.3.1.51)
  genes: 54313, 29562, 7910, 19266, 5505, 12863, 11197
  Acyl-[acyl-carrier protein] + ACYL-SN-GLYCEROL-3P <=> ACP + L-PHOSPHATIDATE
  Palmitoyl-CoA + 1-Palmitoylglycerol 3-phosphate <=> CoA + dipalmitoyl phosphatidate
Phosphatidate cytidylyltransferase (EC 2.7.7.41)
  genes: 35823, 28982
  CTP + H+ + dipalmitoyl phosphatidate <=> PPi + CDP-1,2-dipalmitoylglycerol
  CTP + H+ + 1,2-(9Z-octadecenoyl)-sn-glycero-3-phosphate <=> PPi + CDP-1,2-dioctadecenoylglycerol
CDP-diacylglycerol--glycerol-3-phosphate 3-phosphatidyltransferase (EC 2.7.8.5)
  genes: 67701
  Glycerol-3-phosphate + CDP-1,2-dipalmitoylglycerol <=> CMP + H+ + 1,2-dipalmitoyl-phosphatidylglycerol-phosphate
  Glycerol-3-phosphate + CDP-1-18:1(9Z)-2-16:0-glycerol <=> CMP + H+ + phosphatidylglycerophosphate (1-18:1(9Z), 2-16:1)

Class: Lipids

MetaCyc pathways covered: CDP-diacylglycerol biosynthesis I; CDP-diacylglycerol biosynthesis II; phosphatidylglycerol biosynthesis I (plastidic); phosphatidylglycerol biosynthesis II (non-plastidic)